Anthocyanin biosynthesis (pelargonidin 3-O-glucoside, cyanidin 3-O-glucoside)

Organism: Quercus lobata
Source: Plant Reactome R-QLO-1119440; GO: anthocyanin-containing compound biosynthetic process (GO:0009718)

Inferred computationally, by protein orthology, from the curated rice pathway; names of forms and residue numbers follow that pathway's proteins.

Parent pathway: Secondary metabolism

Steps (the source gives no order):

Reaction 1: leucopelargonidin+alpha-ketoglutarate+O2->pelargonidin+succinate+CO2+H2O
Reaction: leucopelargonidin + 2OG + O2 -> pelargonidin + SUCCA + CO2 + H2O
Location: cytosol
Where:
  leucopelargonidin = cis-3,4-leucopelargonidin
  2OG = 2-oxoglutarate(2-)
  pelargonidin = pelargonidin chloride
  SUCCA = succinate(2-)

Reaction 2: Leucocyanidin oxygenase
Reaction: leucocyanidin + 2OG + O2 -> cyanidin + SUCCA + CO2 + H2O
Location: cytosol
Enzyme or catalyst: LOC115972360, 2-oxoglutarate-dependent dioxygenase activity (EC 1.14.11)
Where:
  cyanidin = cyanidin cation

Members (1): LOC115972360